A KEGG organism pathway
Organism: Pseudomonas phenolilytica (Prokaryotes > Bacteria > other Gammaproteobacteria > Pseudomonas)
The steps and any description are KEGG's general ones. This genome's genes are matched to them by orthology.

Genes:
* mfd (HU825_18255): transcription-repair coupling factor [K03723; EC 5.6.2.4]
* uvrA (HU825_07960): excinuclease ABC subunit UvrA [K03701]
* uvrB (HU825_00350): excinuclease ABC subunit B [K03702]
* uvrC (HU825_14850): excinuclease ABC subunit UvrC [K03703]
* uvrD (HU825_06040): DNA helicase II [K03657; EC 5.6.2.4]
* polA (HU825_05410): DNA polymerase I [K02335; EC 2.7.7.7]
* ligA (HU825_13465): NAD-dependent DNA ligase LigA [K01972; EC 6.5.1.2]
* ligB (HU825_06705): NAD-dependent DNA ligase LigB [K01972; EC 6.5.1.2]
* HU825_14305: ATP-dependent DNA helicase [K10844; EC 5.6.2.3]

Name of this pathway: Nucleotide excision repair - Pseudomonas phenolilytica
KEGG pathway pphn03420
Class: Genetic Information Processing > Replication and repair

Nucleotide excision repair (NER) is a mechanism to recognize and repair bulky DNA damage caused by compounds, environmental carcinogens, and exposure to UV-light. In humans hereditary defects in the NER pathway are linked to at least three diseases: xeroderma pigmentosum (XP), Cockayne syndrome (CS), and trichothiodystrophy (TTD). The repair of damaged DNA involves at least 30 polypeptides within two different sub-pathways of NER known as transcription-coupled repair (TCR-NER) and global genome repair (GGR-NER). TCR refers to the expedited repair of lesions located in the actively transcribed strand of genes by RNA polymerase II (RNAP II). In GGR-NER the first step of damage recognition involves XPC-hHR23B complex together with XPE complex (in prokaryotes, uvrAB complex). The following steps of GGR-NER and TCR-NER are similar.
